Pathway: Dorso-ventral axis formation - Oryzias melastigma (Indian medaka)
KEGG pathway oml04320
Organism: Oryzias melastigma (Indian medaka) (Eukaryotes > Animals > Fishes > other Teleostei)
Genes are placed on KEGG's reference pathway by orthology. The organism may not use every step.
Class: Organismal Systems > Development and regeneration

Interactions and regulation (reference wiring, genes placed by orthology):
* egfra/112151354 [EGFR] activates grb2b.
* sos2/112143420 [SOS] binds grb2b.
* kras/zgc:55558 binds grb2b.
* kras/zgc:55558 activates braf.
* braf phosphorylates map2k1.
* map2k1 phosphorylates mapk1/mapk3.
* mapk1/mapk3 phosphorylates ets1.
* mapk1/mapk3 inhibits etv7/etv6.

Genes:
* 112143763: spire [K02098]
* spire2 (112152800): spire [K02098]
* spire1a (112163109): spire [K02098]
* piwil2 (112148608): piwi-like protein 2 isoform X1 [K02156]
* piwil1 (112148739): piwi-like protein 1 [K02156]
* 112140430: formin-2 [K02184]
* 112162177: formin-2 [K02184]
* 112147959: neurogenic locus notch homolog protein 1 [K02599]
* cpeb3 (112141735): cytoplasmic polyadenylation element-binding protein [K02602]
* cpeb4b (112142892): cytoplasmic polyadenylation element-binding protein [K02602]
* cpeb2 (112150632): cytoplasmic polyadenylation element-binding protein [K02602]
* 112153403: cytoplasmic polyadenylation element-binding protein [K02602]
* 112160891: cytoplasmic polyadenylation element-binding protein [K02602]
* ets1 (112149874): protein C-ets-1 isoform X1 [K02678]
* 112143420: son of sevenless homolog 1 [K03099]
* sos2 (112148171): son of sevenless homolog 2 [K03099]
* etv7 (112159193): transcription factor ETV7 [K03211]
* etv6 (112160264): transcription factor ETV6 isoform X1 [K03211]
* egfra (112147305): epidermal growth factor receptor [K04361; EC 2.7.10.1]
* 112151354: melanoma receptor tyrosine-protein kinase [K04361; EC 2.7.10.1]
* grb2b (112146681): growth factor receptor-bound protein 2b [K04364]
* braf (112154271): serine/threonine-protein kinase B-raf [K04365; EC 2.7.11.1]
* map2k1 (112152131): dual specificity mitogen-activated protein kinase kinase 1 [K04368; EC 2.7.12.2]
* mapk1 (112136385): mitogen-activated protein kinase 1 [K04371; EC 2.7.11.24]
* mapk3 (112146278): mitogen-activated protein kinase 3 [K04371; EC 2.7.11.24]
* zgc:55558 (112146394): GTPase HRas [K07827]
* kras (112152425): GTPase KRas isoform X1 [K07827]
* notch2 (112136930): Notch 2 [K20994]
* notch3 (112146115): Notch 3 [K20995]
